One subsystem of AGORA2 Paeniclostridium sordellii JGS6961, a genome-scale metabolic model of Paeniclostridium sordellii JGS6961, version 2.01: 11 reactions and 11 genes.
Reactions are grouped by the subsystem they have in other AGORA2 strains.

- L-Aspartate 4-semialdehyde + Nicotinamide adenine dinucleotide phosphate + hydrogenphosphate ⇌ 4-Phospho-L-aspartate + proton + Nicotinamide adenine dinucleotide phosphate - reduced in the cytoplasm. aspartate-semialdehyde dehydrogenase (EC 1.2.1.11), encoded by Paeniclostridium_sordellii_JGS6961__.RAST.CDS.251.
- L-aspartate + ATP ⇌ 4-Phospho-L-aspartate + ADP in the cytoplasm. aspartate kinase (EC 2.7.2.4), encoded by Paeniclostridium_sordellii_JGS6961__.RAST.CDS.117.
- Water + O-Phospho-L-serine → hydrogenphosphate + L-serine in the cytoplasm. Phosphoserine Phosphatase (L-Serine) (EC 3.1.3.3), encoded by Paeniclostridium_sordellii_JGS6961__.RAST.CDS.3229.
- L-serine + 5,6,7,8-Tetrahydrofolate ⇌ Glycine + Water + 5,10-Methylenetetrahydrofolate in the cytoplasm. Glycine Hydroxymethyltransferase, Reversible (EC 2.1.2.1), encoded by Paeniclostridium_sordellii_JGS6961__.RAST.CDS.3117.
- Glycine + proton + Lipoylprotein → S-Aminomethyldihydrolipoylprotein + Carbon dioxide in the cytoplasm. glycine-cleavage complex (EC 1.4.4.2), encoded by Paeniclostridium_sordellii_JGS6961__.RAST.CDS.361 or Paeniclostridium_sordellii_JGS6961__.RAST.CDS.360.
- S-Aminomethyldihydrolipoylprotein + 5,6,7,8-Tetrahydrofolate → Dihydrolipolprotein + 5,10-Methylenetetrahydrofolate + Ammonium in the cytoplasm. glycine cleavage complex (EC 2.1.2.10), encoded by Paeniclostridium_sordellii_JGS6961__.RAST.CDS.3048 and unknown gene.
- Dihydrolipolprotein + Nicotinamide adenine dinucleotide → proton + Lipoylprotein + Nicotinamide adenine dinucleotide - reduced in the cytoplasm. glycine-cleavage complex (EC 1.8.1.4), encoded by Paeniclostridium_sordellii_JGS6961__.RAST.CDS.3042 or (Paeniclostridium_sordellii_JGS6961__.RAST.CDS.3048 and unknown gene) or (Paeniclostridium_sordellii_JGS6961__.RAST.CDS.361 and Paeniclostridium_sordellii_JGS6961__.RAST.CDS.3048 and Paeniclostridium_sordellii_JGS6961__.RAST.CDS.360).
- Acetyl-CoA + Glycine ⇌ L-2-amino-3-oxobutanoic acid + Coenzyme A in the cytoplasm. glycine C-acetyltransferase (EC 2.3.1.29), encoded by Paeniclostridium_sordellii_JGS6961__.RAST.CDS.3303.
- Nicotinamide adenine dinucleotide + L-threonine → L-2-amino-3-oxobutanoic acid + proton + Nicotinamide adenine dinucleotide - reduced in the cytoplasm. L-threonine dehydrogenase (EC 1.1.1.103), encoded by Paeniclostridium_sordellii_JGS6961__.RAST.CDS.3302.
- L-threonine → 2-Oxobutanoate + Ammonium in the cytoplasm. L-Threonine Deaminase (EC 4.3.1.19), encoded by Paeniclostridium_sordellii_JGS6961__.RAST.CDS.2375.
- 2-Oxobutanoate + Coenzyme A + Nicotinamide adenine dinucleotide → Carbon dioxide + Nicotinamide adenine dinucleotide - reduced + Propanoyl-CoA in the cytoplasm. 2-Oxobutanoate Dehydrogenase, Cytosolic, no gene assigned.

Subsystem: Glycine, serine, alanine, and threonine metabolism